Folate biosynthesis in Sutterella megalosphaeroides
Subsystem of 2259134.3 (emmamglass/ProbioticsAndWomensHealth), a genome-scale metabolic model of Sutterella megalosphaeroides. It holds 15 reactions and 13 genes.
The model file names no subsystems; reactions are grouped by the subsystem or pathway that their identifiers have in BiGG, VMH, KEGG or MetaCyc, so a group may be only a fragment of its pathway.
Gene identifiers with a prefix, such as sutt:SUTMEG_03430, appear to be sequence matches in KEGG and can belong to other species.

- 2-amino-4-oxo-4,7-dihydro-3H-pyrrolo[2,3-d]pyrimidine-5-carboxylate + ATP + NH3 -> 7-Cyano-7-deazaguanine + H2O + ADP + Phosphate + H+ in the cytosol. 7-carboxy-7-carbaguanine:ammonia ligase (ADP-forming) (EC 6.3.4.20), encoded by sutt:SUTMEG_03430.
- H2O + GTP -> 8-amino-2,12,12-trihydroxy-4,4a,5a,6,9,10,11,11a,12,12a-decahydro-[1,3,2]dioxaphosphinino[4',5':5,6]pyrano[3,2-g]pteridine 2-oxide + PPi + H+ in the cytosol. Molybdenum Cofactor Biosynthesis Protein 1 (EC 4.1.99.18), encoded by sutt:SUTMEG_19070.
- H2O + GTP -> Formamidopyrimidine nucleoside triphosphate + H+ in the cytosol. Gtp 8,9-Hydrolase (EC 3.5.4.16), encoded by sutt:SUTMEG_02720 or sutt:SUTMEG_11640 or euu:ADJ67_04210.
- H2O + Formamidopyrimidine nucleoside triphosphate <-> 2,5-Diaminopyrimidine nucleoside triphosphate + Formate + H+ in the cytosol. Formamidopyrimidine Nucleoside Triphosphate Amidohydrolase (EC 3.5.4.16), encoded by sutt:SUTMEG_02720 or sutt:SUTMEG_11640 or euu:ADJ67_04210.
- 2,5-Diaminopyrimidine nucleoside triphosphate <-> 2,5-Diamino-6-(5'-triphosphoryl-3',4'-trihydroxy-2'-oxopentyl)- amino-4-oxopyrimidine in the cytosol. 2,5-Diaminopyrimidine Nucleoside Triphosphate Mutase (EC 3.5.4.16), encoded by sutt:SUTMEG_02720 or sutt:SUTMEG_11640 or euu:ADJ67_04210.
- 2,5-Diamino-6-(5'-triphosphoryl-3',4'-trihydroxy-2'-oxopentyl)- amino-4-oxopyrimidine -> 7,8-Dihydroneopterin 3'-triphosphate + H2O in the cytosol. 2-Amino-4-Hydroxy-6-(Erythro-1,2,3-Trihydroxypropyl) Dihydropteridine Triphosphate Hydrolase (EC 3.5.4.16), encoded by sutt:SUTMEG_02720 or sutt:SUTMEG_11640 or euu:ADJ67_04210.
- 3 H2O + 7,8-Dihydroneopterin 3'-triphosphate -> 3 Phosphate + 2 H+ + Dihydroneopterin in the cytosol. 2-Amino-4-Hydroxy-6-(Erythro-1,2,3-Trihydroxypropyl) Dihydropteridine Triphosphate Phosphohydrolase (Alkaline Optimum) (EC 3.1.3.1), encoded by llm:llmg_1854 or sutt:SUTMEG_16670.
- Dihydroneopterin <-> Glycolaldehyde + 6-hydroxymethyl dihydropterin in the cytosol. Dihydroneopterin Aldolase (EC 4.1.2.25), encoded by sutt:SUTMEG_01360.
- 6-hydroxymethyl dihydropterin + ABEE <-> H2O + Dihydropteroate in the cytosol. 2-Amino-4-hydroxy-6-hydroxymethyl-7,8-dihydropteridine:4- (EC 2.5.1.15), encoded by sutt:SUTMEG_20120.
- ATP + L-Glutamate + Dihydropteroate -> Dihydrofolate + ADP + Phosphate + H+ in the cytosol. 7,8-dihydrofolate synthetase (EC 6.3.2.12, 6.3.2.17), encoded by sutt:SUTMEG_17880.
- ATP + 6-hydroxymethyl dihydropterin <-> AMP + 2 H+ + 2-Amino-4-hydroxy-6-hydroxymethyl-7-8-dihydropteridinediphosphate in the cytosol. 2-amino-4-hydroxy-6-hydroxymethyldihydropteridine diphosphokinase (EC 2.7.6.3), encoded by sutt:SUTMEG_04570.
- ABEE + 2-Amino-4-hydroxy-6-hydroxymethyl-7-8-dihydropteridinediphosphate -> Dihydropteroate + PPi in the cytosol. (2-amino-4-hydroxy-7,8-dihydropteridin-6-yl)methyl-diphosphate:4-aminobenzoate 2-amino-4-hydroxydihydropteridine-6-methenyltransferase (EC 2.5.1.15), encoded by sutt:SUTMEG_20120.
- 7,8-Dihydroneopterin 3'-triphosphate <-> Triphosphate + 6-Pyruvoyltetrahydropterin in the cytosol. 2-Amino-4-Hydroxy-6-(Erythro-1,2,3-Trihydroxypropyl) Dihydropteridine Triphosphate Lyase (EC 4.2.3.12), encoded by sutt:SUTMEG_11650.
- H2O + 7,8-Dihydroneopterin 3'-triphosphate <-> 2-amino-4-oxo-3,4,5,6,7,8-hexahydropteridine-6-carboxylate + H+ + Acetaldehyde + Triphosphate in the cytosol. 7,8-Dihydroneopterin 3'-Triphosphate Acetaldehyde-Lyase (6-Carboxy-5,6,7,8-Tetrahydropterin And Triphosphate-Forming) (EC 4.1.2.50), encoded by sutt:SUTMEG_11650.
- L-Glutamine + Chorismate <-> ADC + L-Glutamate in the cytosol. Aminodeoxychorismate Synthase (EC 2.6.1.85), encoded by hco:LOKO_02855.